Chorismate biosynthesis in Secundilactobacillus oryzae JCM 18671

Class: Metabolic intermediate biosynthesis. Proteins placed by automatic annotation (unreviewed entries).

Sub-pathway: chorismate from D-erythrose 4-phosphate and phosphoenolpyruvate
Step 3 of 7: 3-dehydroquinate dehydratase (EC 4.2.1.10). Genes: aroD (LOSG293_650020, A0A081BL49)
  3-dehydroquinate = 3-dehydroshikimate + H2O [RHEA:21096]
